A KEGG organism pathway
Organism: Prevotella sp. oral taxon 299 (Prokaryotes > Bacteria > Bacteroidota > Prevotella)
Projected from a reference pathway through KEGG orthologs, so not all of it need apply to this organism.

Reactions
* 1-Acyl-sn-glycerol 3-phosphate => Phosphatidate. Phosphatidate + CoA <=> 1-Acyl-sn-glycerol 3-phosphate + Acyl-CoA (R02241, EC 2.3.1.51). Catalysed by 1-acyl-sn-glycerol-3-phosphate acyltransferase: HMPREF0669_00145.
* Diglucosyldiacylglycerol => Glycerophosphoglycoglycerolipid. Phosphatidylglycerol + Diglucosyldiacylglycerol <=> 1,2-Diacyl-sn-glycerol + Glycerophosphoglycoglycerolipid (R05081, EC 2.7.8.20). Catalysed by lipoteichoic acid synthase: HMPREF0669_00904.
* Digalactosyl-diacylglycerol => 1,2-Diacyl-3-beta-D-galactosyl-sn-glycerol. Digalactosyl-diacylglycerol + H2O <=> 1,2-Diacyl-3-beta-D-galactosyl-sn-glycerol + D-Galactose (R04470, EC 3.2.1.22). Catalysed by alpha-galactosidase: HMPREF0669_00811, HMPREF0669_00808.
* alpha-Kojibiosyldiacylglycerol => Glycerophosphoglycoglycerolipid. Phosphatidylglycerol + alpha-Kojibiosyldiacylglycerol <=> 1,2-Diacyl-sn-glycerol + Glycerophosphoglycoglycerolipid (R10849, EC 2.7.8.20). Catalysed by lipoteichoic acid synthase: HMPREF0669_00904.

The pathway described above: Glycerolipid metabolism - Prevotella sp. oral taxon 299
KEGG pathway pro00561
Class: Metabolism > Lipid metabolism
